Regulon: Pavir.7NG431600 targets (part 3 of 4)
Species: Panicum virgatum
Database: PlantRegMap
Method: promoter motif matches that lie in conserved elements or pass the FunTFBS conservation filter

Targets with a motif in a conserved element, continued:
Pavir.4NG186200, Pavir.4NG187700, Pavir.4NG187800, Pavir.4NG187900, Pavir.4NG189400, Pavir.4NG190200, Pavir.4NG190400, Pavir.4NG191500, Pavir.4NG193100, Pavir.4NG196400, Pavir.4NG200100, Pavir.4NG202200, Pavir.4NG202800, Pavir.4NG203800, Pavir.4NG204000, Pavir.4NG204100, Pavir.4NG212200, Pavir.4NG212300, Pavir.4NG212700, Pavir.4NG212900, Pavir.4NG225100, Pavir.4NG233200, Pavir.4NG233800, Pavir.4NG238200, Pavir.4NG239600,
Pavir.4NG240300, Pavir.4NG240600, Pavir.4NG240900, Pavir.4NG241200, Pavir.4NG242800, Pavir.4NG242900, Pavir.4NG243000, Pavir.4NG243800, Pavir.4NG245400, Pavir.4NG245900, Pavir.4NG247200, Pavir.4NG248300, Pavir.4NG248700, Pavir.4NG249500, Pavir.4NG249900, Pavir.4NG252000, Pavir.4NG254300, Pavir.4NG254400, Pavir.4NG256800, Pavir.4NG257700, Pavir.4NG267500, Pavir.4NG268200, Pavir.4NG268800, Pavir.4NG271900, Pavir.4NG275000,
Pavir.4NG275300, Pavir.4NG277100, Pavir.4NG279100, Pavir.4NG281000, Pavir.4NG281400, Pavir.4NG281500, Pavir.4NG281600, Pavir.4NG284400, Pavir.4NG286500, Pavir.4NG287200, Pavir.4NG287400, Pavir.4NG287500, Pavir.4NG288700, Pavir.4NG290700, Pavir.4NG291300, Pavir.4NG292900, Pavir.4NG293700, Pavir.4NG297700, Pavir.4NG300500, Pavir.4NG316100, Pavir.4NG319900, Pavir.4NG322800, Pavir.4NG325000, Pavir.4NG325100, Pavir.4NG327600,
Pavir.4NG328700, Pavir.4NG329400, Pavir.4NG330500, Pavir.4NG331300, Pavir.4NG331800, Pavir.4NG331900, Pavir.4NG332300, Pavir.4NG332900, Pavir.4NG333000, Pavir.4NG333700, Pavir.4NG337400, Pavir.4NG338300, Pavir.4NG339500, Pavir.5KG001400, Pavir.5KG001800, Pavir.5KG003900, Pavir.5KG005100, Pavir.5KG006700, Pavir.5KG010800, Pavir.5KG011100, Pavir.5KG011400, Pavir.5KG013500, Pavir.5KG013600, Pavir.5KG014200, Pavir.5KG015700,
Pavir.5KG018600, Pavir.5KG019900, Pavir.5KG021400, Pavir.5KG021600, Pavir.5KG026200, Pavir.5KG028600, Pavir.5KG030300, Pavir.5KG030900, Pavir.5KG031600, Pavir.5KG032800, Pavir.5KG032900, Pavir.5KG033400, Pavir.5KG033800, Pavir.5KG034100, Pavir.5KG036600, Pavir.5KG041000, Pavir.5KG041900, Pavir.5KG044100, Pavir.5KG046200, Pavir.5KG046300, Pavir.5KG047200, Pavir.5KG047400, Pavir.5KG048700, Pavir.5KG048800, Pavir.5KG049300,
Pavir.5KG050800, Pavir.5KG052000, Pavir.5KG052300, Pavir.5KG052600, Pavir.5KG056100, Pavir.5KG057800, Pavir.5KG058400, Pavir.5KG058800, Pavir.5KG060800, Pavir.5KG061000, Pavir.5KG062700, Pavir.5KG063100, Pavir.5KG063600, Pavir.5KG065500, Pavir.5KG069000, Pavir.5KG069400, Pavir.5KG071300, Pavir.5KG075000, Pavir.5KG078200, Pavir.5KG080800, Pavir.5KG083600, Pavir.5KG088500, Pavir.5KG089600, Pavir.5KG093500, Pavir.5KG093600,
Pavir.5KG095900, Pavir.5KG096000, Pavir.5KG096400, Pavir.5KG096500, Pavir.5KG097300, Pavir.5KG097900, Pavir.5KG098000, Pavir.5KG099100, Pavir.5KG107700, Pavir.5KG110300, Pavir.5KG114000, Pavir.5KG114200, Pavir.5KG115000, Pavir.5KG120000, Pavir.5KG126600, Pavir.5KG128900, Pavir.5KG129600, Pavir.5KG135600, Pavir.5KG138800, Pavir.5KG140900, Pavir.5KG144100, Pavir.5KG147100, Pavir.5KG147200, Pavir.5KG148500, Pavir.5KG152100,
Pavir.5KG153100, Pavir.5KG154000, Pavir.5KG154100, Pavir.5KG154600, Pavir.5KG155600, Pavir.5KG156600, Pavir.5KG157200, Pavir.5KG158400, Pavir.5KG161000, Pavir.5KG162700, Pavir.5KG164000, Pavir.5KG168800, Pavir.5KG172200, Pavir.5KG172300, Pavir.5KG173100, Pavir.5KG173200, Pavir.5KG175300, Pavir.5KG175500, Pavir.5KG175600, Pavir.5KG177800, Pavir.5KG178100, Pavir.5KG181400, Pavir.5KG186000, Pavir.5KG186600, Pavir.5KG186700,
Pavir.5KG187600, Pavir.5KG188000, Pavir.5KG197900, Pavir.5KG198000, Pavir.5KG199300, Pavir.5KG202000, Pavir.5KG202500, Pavir.5KG202600, Pavir.5KG205700, Pavir.5KG206300, Pavir.5KG208600, Pavir.5KG209300, Pavir.5KG209600, Pavir.5KG210600, Pavir.5KG213400, Pavir.5KG214700, Pavir.5KG214900, Pavir.5KG215900, Pavir.5KG216800, Pavir.5KG220100, Pavir.5KG220400, Pavir.5KG222100, Pavir.5KG224900, Pavir.5KG227200, Pavir.5KG232500,
Pavir.5KG233400, Pavir.5KG233500, Pavir.5KG236100, Pavir.5KG245300, Pavir.5KG246900, Pavir.5KG248200, Pavir.5KG250900, Pavir.5KG259900, Pavir.5KG265200, Pavir.5KG265900, Pavir.5KG266200, Pavir.5KG267600, Pavir.5KG272800, Pavir.5KG273000, Pavir.5KG276800, Pavir.5KG276900, Pavir.5KG277300, Pavir.5KG280600, Pavir.5KG289600, Pavir.5KG289800, Pavir.5KG290300, Pavir.5KG290600, Pavir.5KG291500, Pavir.5KG296800, Pavir.5KG300100,
Pavir.5KG300500, Pavir.5KG302400, Pavir.5KG308000, Pavir.5KG312000, Pavir.5KG313600, Pavir.5KG315000, Pavir.5KG315600, Pavir.5KG315700, Pavir.5KG316200, Pavir.5KG317900, Pavir.5KG318400, Pavir.5KG320100, Pavir.5KG320600, Pavir.5KG321200, Pavir.5KG321300, Pavir.5KG322600, Pavir.5KG322900, Pavir.5KG323100, Pavir.5KG325000, Pavir.5KG326800, Pavir.5KG329000, Pavir.5KG331000, Pavir.5KG336600, Pavir.5KG341200, Pavir.5KG341500,
Pavir.5KG341700, Pavir.5KG341800, Pavir.5KG342500, Pavir.5KG344400, Pavir.5KG347400, Pavir.5KG352600, Pavir.5KG353800, Pavir.5KG354000, Pavir.5KG356700, Pavir.5KG356800, Pavir.5KG358300, Pavir.5KG361700, Pavir.5KG362300, Pavir.5KG366800, Pavir.5KG371200, Pavir.5KG371400, Pavir.5KG372200, Pavir.5KG376000, Pavir.5KG378800, Pavir.5KG380400, Pavir.5KG383300, Pavir.5KG385900, Pavir.5KG386000, Pavir.5KG386100, Pavir.5KG386400,
Pavir.5KG389600, Pavir.5KG390600, Pavir.5KG390800, Pavir.5KG394600, Pavir.5KG395400, Pavir.5KG407900, Pavir.5KG409100, Pavir.5KG414200, Pavir.5KG415700, Pavir.5KG417300, Pavir.5KG417500, Pavir.5KG418400, Pavir.5KG418600, Pavir.5KG419200, Pavir.5KG423400, Pavir.5KG425300, Pavir.5KG426100, Pavir.5KG428500, Pavir.5KG429600, Pavir.5KG433600, Pavir.5KG436700, Pavir.5KG438400, Pavir.5KG442000, Pavir.5KG443100, Pavir.5KG443400,
Pavir.5KG444300, Pavir.5KG444800, Pavir.5KG446600, Pavir.5KG447700, Pavir.5KG447900, Pavir.5KG449300, Pavir.5KG450500, Pavir.5KG451100, Pavir.5KG453600, Pavir.5KG455900, Pavir.5KG456800, Pavir.5KG459200, Pavir.5KG460000, Pavir.5KG460300, Pavir.5KG463300, Pavir.5KG463400, Pavir.5KG464100, Pavir.5KG467900, Pavir.5KG470100, Pavir.5KG473500, Pavir.5KG475400, Pavir.5KG483300, Pavir.5KG484100, Pavir.5KG484200, Pavir.5KG485200,
Pavir.5KG485300, Pavir.5KG486700, Pavir.5KG490200, Pavir.5KG490600, Pavir.5KG491100, Pavir.5KG494400, Pavir.5KG494500, Pavir.5KG500700, Pavir.5KG500800, Pavir.5KG501500, Pavir.5KG501900, Pavir.5KG506700, Pavir.5KG508600, Pavir.5KG509700, Pavir.5KG514700, Pavir.5KG522100, Pavir.5KG525000, Pavir.5KG527500, Pavir.5KG527600, Pavir.5KG528100, Pavir.5KG531500, Pavir.5KG531600, Pavir.5KG537400, Pavir.5KG537900, Pavir.5KG538300,
Pavir.5KG539700, Pavir.5KG542200, Pavir.5KG542300, Pavir.5KG542700, Pavir.5KG544800, Pavir.5KG545900, Pavir.5KG548600, Pavir.5KG549700, Pavir.5KG550600, Pavir.5KG550700, Pavir.5KG553200, Pavir.5KG553600, Pavir.5KG554700, Pavir.5KG555000, Pavir.5KG556400, Pavir.5KG557600, Pavir.5KG558300, Pavir.5KG558400, Pavir.5KG560000, Pavir.5KG560500, Pavir.5KG561900, Pavir.5KG563200, Pavir.5KG564500, Pavir.5KG565300, Pavir.5KG566000,
Pavir.5KG567700, Pavir.5KG567800, Pavir.5KG570700, Pavir.5KG571100, Pavir.5KG574200, Pavir.5KG584000, Pavir.5KG585800, Pavir.5KG588200, Pavir.5KG590500, Pavir.5KG593800, Pavir.5KG596600, Pavir.5KG598400, Pavir.5KG598600, Pavir.5KG600600, Pavir.5KG602100, Pavir.5KG603100, Pavir.5KG603500, Pavir.5KG603600, Pavir.5KG604200, Pavir.5KG604800, Pavir.5KG604900, Pavir.5KG605900, Pavir.5KG606000, Pavir.5KG608400, Pavir.5KG612200,
Pavir.5KG614400, Pavir.5KG619200, Pavir.5KG620100, Pavir.5KG620900, Pavir.5KG623100, Pavir.5KG623200, Pavir.5KG625700, Pavir.5KG626500, Pavir.5KG627500, Pavir.5KG627700, Pavir.5KG629000, Pavir.5KG629200, Pavir.5KG629700, Pavir.5KG629900, Pavir.5KG630900, Pavir.5KG633300, Pavir.5KG633800, Pavir.5KG637700, Pavir.5KG638100, Pavir.5KG639200, Pavir.5KG643200, Pavir.5KG645400, Pavir.5KG647900, Pavir.5KG648600, Pavir.5KG650000,
Pavir.5KG650800, Pavir.5KG652500, Pavir.5KG653800, Pavir.5KG656800, Pavir.5KG657300, Pavir.5KG660900, Pavir.5KG661300, Pavir.5KG662700, Pavir.5KG663800, Pavir.5KG664200, Pavir.5KG666600, Pavir.5KG667600, Pavir.5KG669400, Pavir.5KG670100, Pavir.5KG670500, Pavir.5KG671000, Pavir.5KG675500, Pavir.5KG675800, Pavir.5KG684600, Pavir.5KG689300, Pavir.5KG691900, Pavir.5KG692300, Pavir.5KG696200, Pavir.5KG698400, Pavir.5KG699800,
Pavir.5KG701800, Pavir.5KG701900, Pavir.5KG702200, Pavir.5KG702500, Pavir.5KG702800, Pavir.5KG706900, Pavir.5KG708500, Pavir.5KG709100, Pavir.5KG710300, Pavir.5KG710500, Pavir.5KG710700, Pavir.5KG711200, Pavir.5KG711300, Pavir.5KG712200, Pavir.5KG713200, Pavir.5KG713300, Pavir.5KG714400, Pavir.5KG714900, Pavir.5KG715100, Pavir.5KG715300, Pavir.5KG718200, Pavir.5KG719600, Pavir.5KG722400, Pavir.5KG722600, Pavir.5KG723100,
Pavir.5KG723200, Pavir.5KG723700, Pavir.5KG723800, Pavir.5KG724500, Pavir.5KG725000, Pavir.5KG725400, Pavir.5KG727300, Pavir.5KG729200, Pavir.5KG729300, Pavir.5KG730100, Pavir.5KG732000, Pavir.5KG732500, Pavir.5KG734500, Pavir.5KG741200, Pavir.5KG746500, Pavir.5KG748000, Pavir.5KG755300, Pavir.5KG763000, Pavir.5KG763500, Pavir.5KG764100, Pavir.5KG764500, Pavir.5KG768100, Pavir.5KG771100, Pavir.5KG771600, Pavir.5KG775200,
Pavir.5KG777600, Pavir.5KG778000, Pavir.5KG779400, Pavir.5KG779900, Pavir.5NG000400, Pavir.5NG000600, Pavir.5NG001100, Pavir.5NG003600, Pavir.5NG004600, Pavir.5NG007800, Pavir.5NG010700, Pavir.5NG011100, Pavir.5NG012600, Pavir.5NG013600, Pavir.5NG016900, Pavir.5NG018400, Pavir.5NG018800, Pavir.5NG019300, Pavir.5NG020900, Pavir.5NG022800, Pavir.5NG027900, Pavir.5NG028100, Pavir.5NG030200, Pavir.5NG031000, Pavir.5NG031600,
Pavir.5NG032200, Pavir.5NG032700, Pavir.5NG035200, Pavir.5NG035300, Pavir.5NG035400, Pavir.5NG039100, Pavir.5NG044800, Pavir.5NG045400, Pavir.5NG045900, Pavir.5NG046300, Pavir.5NG048500, Pavir.5NG048800, Pavir.5NG049100, Pavir.5NG049300, Pavir.5NG049600, Pavir.5NG050100, Pavir.5NG051600, Pavir.5NG051800, Pavir.5NG053500, Pavir.5NG055200, Pavir.5NG056900, Pavir.5NG057600, Pavir.5NG061500, Pavir.5NG062300, Pavir.5NG063000,
Pavir.5NG063400, Pavir.5NG066000, Pavir.5NG067900, Pavir.5NG069500, Pavir.5NG070100, Pavir.5NG071600, Pavir.5NG071700, Pavir.5NG073100, Pavir.5NG074000, Pavir.5NG075500, Pavir.5NG075600, Pavir.5NG075800, Pavir.5NG077100, Pavir.5NG077700, Pavir.5NG079300, Pavir.5NG079400, Pavir.5NG084900, Pavir.5NG086200, Pavir.5NG087300, Pavir.5NG087900, Pavir.5NG088400, Pavir.5NG088600, Pavir.5NG091300, Pavir.5NG093500, Pavir.5NG095500,
Pavir.5NG096800, Pavir.5NG096900, Pavir.5NG098900, Pavir.5NG101200, Pavir.5NG102000, Pavir.5NG102700, Pavir.5NG106300, Pavir.5NG107600, Pavir.5NG108100, Pavir.5NG108700, Pavir.5NG110400, Pavir.5NG110500, Pavir.5NG112600, Pavir.5NG113800, Pavir.5NG116200, Pavir.5NG116700, Pavir.5NG123500, Pavir.5NG123900, Pavir.5NG124200, Pavir.5NG127800, Pavir.5NG128200, Pavir.5NG129700, Pavir.5NG130900, Pavir.5NG132000, Pavir.5NG132100,
Pavir.5NG135400, Pavir.5NG135700, Pavir.5NG145800, Pavir.5NG147700, Pavir.5NG147800, Pavir.5NG149000, Pavir.5NG149300, Pavir.5NG149400, Pavir.5NG150200, Pavir.5NG150300, Pavir.5NG153400, Pavir.5NG153700, Pavir.5NG154100, Pavir.5NG154500, Pavir.5NG154900, Pavir.5NG155300, Pavir.5NG157000, Pavir.5NG159400, Pavir.5NG159500, Pavir.5NG160300, Pavir.5NG160900, Pavir.5NG164100, Pavir.5NG168300, Pavir.5NG170500, Pavir.5NG171600,
Pavir.5NG172100, Pavir.5NG173600, Pavir.5NG175600, Pavir.5NG175700, Pavir.5NG176300, Pavir.5NG178900, Pavir.5NG180700, Pavir.5NG182600, Pavir.5NG182900, Pavir.5NG183900, Pavir.5NG184900, Pavir.5NG188000, Pavir.5NG188700, Pavir.5NG191100, Pavir.5NG194100, Pavir.5NG195100, Pavir.5NG195900, Pavir.5NG196200, Pavir.5NG198800, Pavir.5NG199100, Pavir.5NG200500, Pavir.5NG200700, Pavir.5NG201000, Pavir.5NG202000, Pavir.5NG204800,
Pavir.5NG207400, Pavir.5NG209900, Pavir.5NG212600, Pavir.5NG212900, Pavir.5NG220400, Pavir.5NG228400, Pavir.5NG229300, Pavir.5NG229800, Pavir.5NG234000, Pavir.5NG239100, Pavir.5NG244100, Pavir.5NG245100, Pavir.5NG246300, Pavir.5NG246400, Pavir.5NG254300, Pavir.5NG261100, Pavir.5NG263300, Pavir.5NG264200, Pavir.5NG268200, Pavir.5NG271100, Pavir.5NG271700, Pavir.5NG275400, Pavir.5NG277500, Pavir.5NG278300, Pavir.5NG281000,
Pavir.5NG283100, Pavir.5NG285000, Pavir.5NG286100, Pavir.5NG289000, Pavir.5NG289500, Pavir.5NG295000, Pavir.5NG297200, Pavir.5NG297700, Pavir.5NG299800, Pavir.5NG301000, Pavir.5NG307100, Pavir.5NG311700, Pavir.5NG318800, Pavir.5NG321400, Pavir.5NG322100, Pavir.5NG324400, Pavir.5NG328200, Pavir.5NG328300, Pavir.5NG330100, Pavir.5NG331000, Pavir.5NG331500, Pavir.5NG332500, Pavir.5NG335900, Pavir.5NG339200, Pavir.5NG342500,
Pavir.5NG343600, Pavir.5NG344000, Pavir.5NG344200, Pavir.5NG344400, Pavir.5NG345900, Pavir.5NG346000, Pavir.5NG346800, Pavir.5NG351600, Pavir.5NG351700, Pavir.5NG357000, Pavir.5NG359300, Pavir.5NG361700, Pavir.5NG364900, Pavir.5NG366500, Pavir.5NG372600, Pavir.5NG375000, Pavir.5NG375100, Pavir.5NG375600, Pavir.5NG379000, Pavir.5NG379800, Pavir.5NG383000, Pavir.5NG384100, Pavir.5NG384400, Pavir.5NG388500, Pavir.5NG390600,
Pavir.5NG391500, Pavir.5NG393000, Pavir.5NG394800, Pavir.5NG395900, Pavir.5NG396200, Pavir.5NG402900, Pavir.5NG404300, Pavir.5NG404500, Pavir.5NG406700, Pavir.5NG408400, Pavir.5NG409000, Pavir.5NG413700, Pavir.5NG414200, Pavir.5NG414600, Pavir.5NG417700, Pavir.5NG420000, Pavir.5NG421000, Pavir.5NG423200, Pavir.5NG424000, Pavir.5NG425700, Pavir.5NG426500, Pavir.5NG432300, Pavir.5NG433800, Pavir.5NG443700, Pavir.5NG444200,
Pavir.5NG444300, Pavir.5NG451000, Pavir.5NG453900, Pavir.5NG454700, Pavir.5NG454900, Pavir.5NG456300, Pavir.5NG457200, Pavir.5NG457500, Pavir.5NG457600, Pavir.5NG460100, Pavir.5NG463600, Pavir.5NG464400, Pavir.5NG465200, Pavir.5NG466700, Pavir.5NG467700, Pavir.5NG469700, Pavir.5NG481600, Pavir.5NG481900, Pavir.5NG484000, Pavir.5NG485000, Pavir.5NG490000, Pavir.5NG492800, Pavir.5NG493700, Pavir.5NG493900, Pavir.5NG494700,
Pavir.5NG494800, Pavir.5NG496300, Pavir.5NG500100, Pavir.5NG500200, Pavir.5NG504600, Pavir.5NG504700, Pavir.5NG505000, Pavir.5NG505200, Pavir.5NG506000, Pavir.5NG507000, Pavir.5NG507600, Pavir.5NG508600, Pavir.5NG508700, Pavir.5NG512000, Pavir.5NG515800, Pavir.5NG516800, Pavir.5NG521300, Pavir.5NG522600, Pavir.5NG523100, Pavir.5NG523700, Pavir.5NG525800, Pavir.5NG526100, Pavir.5NG526400, Pavir.5NG526500, Pavir.5NG527100,
Pavir.5NG528100, Pavir.5NG529300, Pavir.5NG530000, Pavir.5NG531200, Pavir.5NG535800, Pavir.5NG537400, Pavir.5NG538700, Pavir.5NG539700, Pavir.5NG542300, Pavir.5NG543900, Pavir.5NG544300, Pavir.5NG546300, Pavir.5NG549200, Pavir.5NG549900, Pavir.5NG551300, Pavir.5NG552600, Pavir.5NG554500, Pavir.5NG555100, Pavir.5NG556900, Pavir.5NG560400, Pavir.5NG560700, Pavir.5NG561600, Pavir.5NG562800, Pavir.5NG564700, Pavir.5NG565400,
Pavir.5NG565800, Pavir.5NG567900, Pavir.5NG571000, Pavir.5NG571500, Pavir.5NG571600, Pavir.5NG572700, Pavir.5NG574100, Pavir.5NG575000, Pavir.5NG575100, Pavir.5NG575400, Pavir.5NG576800, Pavir.5NG578800, Pavir.5NG579000, Pavir.5NG581500, Pavir.5NG582400, Pavir.5NG584100, Pavir.5NG584400, Pavir.5NG584500, Pavir.5NG587400, Pavir.5NG591000, Pavir.5NG592500, Pavir.5NG595600, Pavir.5NG597200, Pavir.5NG597500, Pavir.5NG597900,
Pavir.5NG598100, Pavir.5NG598200, Pavir.5NG601300, Pavir.5NG601400, Pavir.5NG601500, Pavir.5NG601800, Pavir.5NG603000, Pavir.5NG603100, Pavir.5NG604300, Pavir.5NG604900, Pavir.5NG605800, Pavir.5NG605900, Pavir.5NG606000, Pavir.5NG606500, Pavir.5NG608800, Pavir.5NG609500, Pavir.5NG612700, Pavir.5NG616300, Pavir.5NG616800, Pavir.5NG617500, Pavir.5NG618300, Pavir.5NG618800, Pavir.5NG621000, Pavir.5NG622100, Pavir.5NG622300,
Pavir.5NG622400, Pavir.5NG623100, Pavir.5NG624200, Pavir.5NG626600, Pavir.5NG630500, Pavir.5NG630700, Pavir.5NG630800, Pavir.5NG632600, Pavir.5NG634600, Pavir.5NG634700, Pavir.5NG637700, Pavir.5NG639200, Pavir.5NG639300, Pavir.5NG640200, Pavir.5NG644200, Pavir.5NG644300, Pavir.5NG644900, Pavir.5NG645400, Pavir.6KG002500, Pavir.6KG007800, Pavir.6KG012100, Pavir.6KG012500, Pavir.6KG013100, Pavir.6KG013200, Pavir.6KG016600,
Pavir.6KG018600, Pavir.6KG019500, Pavir.6KG021100, Pavir.6KG022200, Pavir.6KG023200, Pavir.6KG023300, Pavir.6KG024500, Pavir.6KG025500, Pavir.6KG026700, Pavir.6KG028000, Pavir.6KG034600, Pavir.6KG035100, Pavir.6KG035400, Pavir.6KG036000, Pavir.6KG037800, Pavir.6KG039500, Pavir.6KG039600, Pavir.6KG043700, Pavir.6KG044000, Pavir.6KG046700, Pavir.6KG048400, Pavir.6KG050700, Pavir.6KG051000, Pavir.6KG051600, Pavir.6KG052200,
Pavir.6KG052900, Pavir.6KG053000, Pavir.6KG053500, Pavir.6KG054500, Pavir.6KG059100, Pavir.6KG061300, Pavir.6KG064300, Pavir.6KG065700, Pavir.6KG065800, Pavir.6KG067500, Pavir.6KG069200, Pavir.6KG070900, Pavir.6KG075000, Pavir.6KG078100, Pavir.6KG082800, Pavir.6KG086500, Pavir.6KG087000, Pavir.6KG090000, Pavir.6KG094000, Pavir.6KG100900, Pavir.6KG104100, Pavir.6KG104800, Pavir.6KG106700, Pavir.6KG113400, Pavir.6KG113500,
Pavir.6KG118000, Pavir.6KG119300, Pavir.6KG121000, Pavir.6KG127600, Pavir.6KG127700, Pavir.6KG132500, Pavir.6KG133100, Pavir.6KG136000, Pavir.6KG136200, Pavir.6KG136500, Pavir.6KG136800, Pavir.6KG139000, Pavir.6KG149700, Pavir.6KG157600, Pavir.6KG163400, Pavir.6KG169000, Pavir.6KG173400, Pavir.6KG173900, Pavir.6KG175200, Pavir.6KG182300, Pavir.6KG183000, Pavir.6KG191400, Pavir.6KG196100, Pavir.6KG201500, Pavir.6KG205300,
Pavir.6KG205600, Pavir.6KG206000, Pavir.6KG206200, Pavir.6KG223900, Pavir.6KG224600, Pavir.6KG229600, Pavir.6KG241200, Pavir.6KG244100, Pavir.6KG247100, Pavir.6KG248000, Pavir.6KG248300, Pavir.6KG249900, Pavir.6KG250100, Pavir.6KG250300, Pavir.6KG250700, Pavir.6KG250900, Pavir.6KG252000, Pavir.6KG253700, Pavir.6KG254700, Pavir.6KG258700, Pavir.6KG259700, Pavir.6KG261500, Pavir.6KG262200, Pavir.6KG265100, Pavir.6KG266700,
Pavir.6KG269100, Pavir.6KG269200, Pavir.6KG270700, Pavir.6KG270900, Pavir.6KG276100, Pavir.6KG277400, Pavir.6KG277900, Pavir.6KG280100, Pavir.6KG281000, Pavir.6KG281600, Pavir.6KG281900, Pavir.6KG286000, Pavir.6KG287400, Pavir.6KG293800, Pavir.6KG296100, Pavir.6KG298900, Pavir.6KG299000, Pavir.6KG304100, Pavir.6KG304800, Pavir.6KG305200, Pavir.6KG306000, Pavir.6KG306100, Pavir.6KG311600, Pavir.6KG313300, Pavir.6KG314100,
Pavir.6KG316100, Pavir.6KG316200, Pavir.6KG317400, Pavir.6KG319000, Pavir.6KG322000, Pavir.6KG324500, Pavir.6KG326900, Pavir.6KG331500, Pavir.6KG333300, Pavir.6KG335500, Pavir.6KG335600, Pavir.6KG335800, Pavir.6KG337300, Pavir.6KG337400, Pavir.6KG337600, Pavir.6KG337800, Pavir.6KG339100, Pavir.6KG341800, Pavir.6KG344000, Pavir.6KG346000, Pavir.6KG347300, Pavir.6KG347900, Pavir.6KG352600, Pavir.6KG353100, Pavir.6KG353200,
Pavir.6KG360000, Pavir.6KG360900, Pavir.6KG361100, Pavir.6KG362000, Pavir.6KG364400, Pavir.6KG364500, Pavir.6KG368200, Pavir.6KG372600, Pavir.6KG373700, Pavir.6KG374700, Pavir.6KG374800, Pavir.6KG375200, Pavir.6KG376200, Pavir.6KG376900, Pavir.6KG379800, Pavir.6KG384100, Pavir.6KG386500, Pavir.6KG390900, Pavir.6KG391900, Pavir.6KG396400, Pavir.6KG397900, Pavir.6KG398600, Pavir.6KG402400, Pavir.6KG404000, Pavir.6KG410500,
Pavir.6KG411800, Pavir.6KG415000, Pavir.6KG415800, Pavir.6NG001100, Pavir.6NG001600, Pavir.6NG001700, Pavir.6NG003400, Pavir.6NG009400, Pavir.6NG011200, Pavir.6NG011300, Pavir.6NG011600, Pavir.6NG016400, Pavir.6NG019200, Pavir.6NG021600, Pavir.6NG023000, Pavir.6NG024600, Pavir.6NG025600, Pavir.6NG025700, Pavir.6NG030800, Pavir.6NG030900, Pavir.6NG033500, Pavir.6NG033900, Pavir.6NG034000, Pavir.6NG034400, Pavir.6NG034800,
Pavir.6NG036600, Pavir.6NG038600, Pavir.6NG040100, Pavir.6NG046400, Pavir.6NG046700, Pavir.6NG046800, Pavir.6NG047500, Pavir.6NG050900, Pavir.6NG052200, Pavir.6NG052600, Pavir.6NG055900, Pavir.6NG056200, Pavir.6NG061800, Pavir.6NG064300, Pavir.6NG066400, Pavir.6NG072400, Pavir.6NG078400, Pavir.6NG078900, Pavir.6NG092100, Pavir.6NG096200, Pavir.6NG097200, Pavir.6NG098400, Pavir.6NG099800, Pavir.6NG105500, Pavir.6NG105900,
Pavir.6NG109400, Pavir.6NG111700, Pavir.6NG114700, Pavir.6NG116300, Pavir.6NG119500, Pavir.6NG119800, Pavir.6NG126700, Pavir.6NG137200, Pavir.6NG137700, Pavir.6NG137800, Pavir.6NG138400, Pavir.6NG140700, Pavir.6NG143600, Pavir.6NG145500, Pavir.6NG148200, Pavir.6NG148400, Pavir.6NG158700, Pavir.6NG161600, Pavir.6NG161800, Pavir.6NG164500, Pavir.6NG172700, Pavir.6NG180100, Pavir.6NG181500, Pavir.6NG183400, Pavir.6NG185600,
Pavir.6NG197500, Pavir.6NG199500, Pavir.6NG205200, Pavir.6NG206100, Pavir.6NG214800, Pavir.6NG215700, Pavir.6NG218300, Pavir.6NG224100, Pavir.6NG226100, Pavir.6NG233800, Pavir.6NG235000, Pavir.6NG236000, Pavir.6NG238300, Pavir.6NG239400, Pavir.6NG240600, Pavir.6NG242100, Pavir.6NG242900, Pavir.6NG250200, Pavir.6NG253600, Pavir.6NG256500, Pavir.6NG257500, Pavir.6NG264800, Pavir.6NG265700, Pavir.6NG267900, Pavir.6NG269500,
Pavir.6NG273600, Pavir.6NG273800, Pavir.6NG274700, Pavir.6NG277200, Pavir.6NG280100, Pavir.6NG280200, Pavir.6NG283200, Pavir.6NG283600, Pavir.6NG283900, Pavir.6NG284300, Pavir.6NG288100, Pavir.6NG289800, Pavir.6NG296500, Pavir.6NG296800, Pavir.6NG302500, Pavir.6NG303900, Pavir.6NG307200, Pavir.6NG308100, Pavir.6NG308200, Pavir.6NG309500, Pavir.6NG309900, Pavir.6NG312700, Pavir.6NG314700, Pavir.6NG315100, Pavir.6NG316300,
Pavir.6NG316600, Pavir.6NG317500, Pavir.6NG317600, Pavir.6NG322200, Pavir.6NG326400, Pavir.6NG327200, Pavir.6NG331300, Pavir.6NG335900, Pavir.6NG338400, Pavir.6NG339200, Pavir.6NG339800, Pavir.6NG340000, Pavir.6NG340200, Pavir.6NG340600, Pavir.6NG341200, Pavir.6NG341600, Pavir.6NG349900, Pavir.6NG351500, Pavir.6NG352600, Pavir.6NG352900, Pavir.6NG360300, Pavir.6NG360500, Pavir.6NG362000, Pavir.6NG365800, Pavir.7KG004400,
Pavir.7KG007100, Pavir.7KG010300, Pavir.7KG020600, Pavir.7KG024400, Pavir.7KG025900, Pavir.7KG029600, Pavir.7KG029700, Pavir.7KG045000, Pavir.7KG045300, Pavir.7KG049900, Pavir.7KG059800, Pavir.7KG061000, Pavir.7KG063900, Pavir.7KG067400, Pavir.7KG072400, Pavir.7KG072500, Pavir.7KG076600, Pavir.7KG080700, Pavir.7KG082100, Pavir.7KG083700, Pavir.7KG084800, Pavir.7KG087000, Pavir.7KG103000, Pavir.7KG106100, Pavir.7KG113500,
Pavir.7KG117900, Pavir.7KG121300, Pavir.7KG121400, Pavir.7KG122600, Pavir.7KG125000, Pavir.7KG130900, Pavir.7KG133800, Pavir.7KG136100, Pavir.7KG137700, Pavir.7KG139900, Pavir.7KG145200, Pavir.7KG150900, Pavir.7KG151000, Pavir.7KG151800, Pavir.7KG152800, Pavir.7KG154800, Pavir.7KG155200, Pavir.7KG156900, Pavir.7KG157400, Pavir.7KG157500, Pavir.7KG158200, Pavir.7KG158400, Pavir.7KG158500, Pavir.7KG159800, Pavir.7KG160600,
Pavir.7KG161100, Pavir.7KG162300, Pavir.7KG162400, Pavir.7KG162700, Pavir.7KG162800, Pavir.7KG168300, Pavir.7KG171900, Pavir.7KG175400, Pavir.7KG176500, Pavir.7KG178600, Pavir.7KG180500, Pavir.7KG193100, Pavir.7KG193700, Pavir.7KG200200, Pavir.7KG201000, Pavir.7KG201300, Pavir.7KG201400, Pavir.7KG201900, Pavir.7KG202900, Pavir.7KG205200, Pavir.7KG205300, Pavir.7KG206400, Pavir.7KG206500, Pavir.7KG207100, Pavir.7KG207300,
Pavir.7KG214900, Pavir.7KG220000, Pavir.7KG225000, Pavir.7KG225200, Pavir.7KG234700, Pavir.7KG242400, Pavir.7KG244100, Pavir.7KG245600, Pavir.7KG246400, Pavir.7KG248200, Pavir.7KG249700, Pavir.7KG254900, Pavir.7KG256600, Pavir.7KG256700, Pavir.7KG257700, Pavir.7KG258400, Pavir.7KG259900, Pavir.7KG260000, Pavir.7KG260700, Pavir.7KG264900, Pavir.7KG265000, Pavir.7KG266300, Pavir.7KG274200, Pavir.7KG274900, Pavir.7KG275100,
Pavir.7KG277200, Pavir.7KG277600, Pavir.7KG278500, Pavir.7KG279200, Pavir.7KG280400, Pavir.7KG280600, Pavir.7KG281100, Pavir.7KG284100, Pavir.7KG285100, Pavir.7KG286700, Pavir.7KG289100, Pavir.7KG290800, Pavir.7KG292200, Pavir.7KG292300, Pavir.7KG294200, Pavir.7KG299100, Pavir.7KG302100, Pavir.7KG306000, Pavir.7KG306300, Pavir.7KG306400, Pavir.7KG307200, Pavir.7KG307300, Pavir.7KG309700, Pavir.7KG310400, Pavir.7KG310900,
Pavir.7KG311200, Pavir.7KG313800, Pavir.7KG314000, Pavir.7KG317400, Pavir.7KG319900, Pavir.7KG320000, Pavir.7KG323200, Pavir.7KG328100, Pavir.7KG328900, Pavir.7KG330300, Pavir.7KG331000, Pavir.7KG333300, Pavir.7KG333900, Pavir.7KG334000, Pavir.7KG344500, Pavir.7KG345700, Pavir.7KG347400, Pavir.7KG347700, Pavir.7KG349200, Pavir.7KG353200, Pavir.7KG354100, Pavir.7KG354200, Pavir.7KG355300, Pavir.7KG356300, Pavir.7KG356900,
Pavir.7KG360600, Pavir.7KG365000, Pavir.7KG365200, Pavir.7KG365300, Pavir.7KG371300, Pavir.7KG371600, Pavir.7KG371800, Pavir.7KG374700, Pavir.7KG374900, Pavir.7KG376200, Pavir.7KG377600, Pavir.7KG379700, Pavir.7KG379800, Pavir.7KG380000, Pavir.7KG380100, Pavir.7KG386300, Pavir.7KG391000, Pavir.7KG394500, Pavir.7KG396300, Pavir.7KG405900, Pavir.7KG408600, Pavir.7KG412600, Pavir.7KG412700, Pavir.7KG416900, Pavir.7KG420900,
Pavir.7KG434100, Pavir.7KG434200, Pavir.7NG003000, Pavir.7NG005700, Pavir.7NG011000, Pavir.7NG019300, Pavir.7NG019800, Pavir.7NG021000, Pavir.7NG029100, Pavir.7NG029600, Pavir.7NG030300, Pavir.7NG036800, Pavir.7NG037400, Pavir.7NG039200, Pavir.7NG039600, Pavir.7NG041600, Pavir.7NG047100, Pavir.7NG053400, Pavir.7NG054500, Pavir.7NG061600, Pavir.7NG065700, Pavir.7NG066600, Pavir.7NG074800, Pavir.7NG079100, Pavir.7NG080800,
Pavir.7NG081300, Pavir.7NG087100, Pavir.7NG088000, Pavir.7NG096300, Pavir.7NG097600, Pavir.7NG102700, Pavir.7NG103100, Pavir.7NG106900, Pavir.7NG107700, Pavir.7NG108600, Pavir.7NG113400, Pavir.7NG113900, Pavir.7NG119900, Pavir.7NG120500, Pavir.7NG127300, Pavir.7NG129700, Pavir.7NG132200, Pavir.7NG134000, Pavir.7NG134900, Pavir.7NG143800, Pavir.7NG145100, Pavir.7NG153600, Pavir.7NG154800, Pavir.7NG159800, Pavir.7NG163300,
Pavir.7NG165200, Pavir.7NG166600, Pavir.7NG167100, Pavir.7NG169200, Pavir.7NG173900, Pavir.7NG176600, Pavir.7NG178000, Pavir.7NG183200, Pavir.7NG184300, Pavir.7NG185000, Pavir.7NG185300, Pavir.7NG186700, Pavir.7NG188200, Pavir.7NG189100, Pavir.7NG190900, Pavir.7NG192800, Pavir.7NG193100, Pavir.7NG196300, Pavir.7NG199100, Pavir.7NG199300, Pavir.7NG201100, Pavir.7NG201200, Pavir.7NG201400, Pavir.7NG202800, Pavir.7NG205000
